Pathway: Butanoate metabolism - Carassius gibelio (silver crucian carp)
KEGG pathway cgib00650
Organism: Carassius gibelio (silver crucian carp) (Eukaryotes > Animals > Fishes > Cypriniformes)
Genes are placed on KEGG's reference pathway by orthology. The organism may not use every step.
Class: Metabolism > Carbohydrate metabolism

GABA (gamma-Aminobutyrate) shunt (module M00027, complete in this genome)
1) L-Glutamate => 4-Aminobutanoate. L-Glutamate <=> 4-Aminobutanoate + CO2 (R00261, EC 4.1.1.15). Catalysed by glutamate decarboxylase: 127945902, gad1b (127959005), 127965255, gad2 (128013668), 128015234, gad1a (128020221), gad3 (128029357).
2) 4-Aminobutanoate <=> Succinate semialdehyde. 4-Aminobutanoate + 2-Oxoglutarate <=> Succinate semialdehyde + L-Glutamate (R01648, EC 2.6.1.19). Catalysed by 4-aminobutyrate aminotransferase / (S)-3-amino-2-methylpropionate transaminase: 127948702, 127951775.
3) Succinate semialdehyde => Succinate. Succinate semialdehyde + NAD+ + H2O <=> Succinate + NADH + H+ (R00713, EC 1.2.1.24). Catalysed by succinate-semialdehyde dehydrogenase: 127974982, 128030479.

Ketone body biosynthesis, acetyl-CoA => acetoacetate/3-hydroxybutyrate/acetone (module M00088, partly present)
1) Acetyl-CoA <=> Acetoacetyl-CoA. 2 Acetyl-CoA <=> CoA + Acetoacetyl-CoA (R00238, EC 2.3.1.9). Catalysed by acetyl-CoA C-acetyltransferase: 127938298, 127966334, acat2 (127983677), 128020971.
2) Acetoacetyl-CoA + Acetyl-CoA => (S)-3-Hydroxy-3-methylglutaryl-CoA. (S)-3-Hydroxy-3-methylglutaryl-CoA + CoA <=> Acetyl-CoA + H2O + Acetoacetyl-CoA (R01978, EC 2.3.3.10). Catalysed by hydroxymethylglutaryl-CoA synthase: hmgcs1 (127966717), 128021437.
3) (S)-3-Hydroxy-3-methylglutaryl-CoA => Acetoacetate + Acetyl-CoA. (S)-3-Hydroxy-3-methylglutaryl-CoA <=> Acetyl-CoA + Acetoacetate (R01360, EC 4.1.3.4). Catalysed by hydroxymethylglutaryl-CoA lyase: 127933552, hmgcll1 (127969653), 127976406.
4) Acetoacetate <=> (R)-3-Hydroxybutanoate. (R)-3-Hydroxybutanoate + NAD+ <=> Acetoacetate + NADH + H+ (R01361, EC 1.1.1.30). Catalysed by 3-hydroxybutyrate dehydrogenase: bdh1 (128013054).
5) From the product of step 3: Acetoacetate => Acetone. Reaction R01366. No gene is listed for this step.

Further reactions
  Acetoacetate <=> Acetoacetyl-CoA. Succinyl-CoA + Acetoacetate <=> Succinate + Acetoacetyl-CoA (R00410, EC 2.8.3.5). Catalysed by 3-oxoacid CoA-transferase: oxct1a (127963813), 127986663, 128018505.
  Acetoacetate => Acetoacetyl-CoA. ATP + Acetoacetate + CoA <=> AMP + Diphosphate + Acetoacetyl-CoA (R01357, EC 6.2.1.16). Catalysed by acetoacetyl-CoA synthetase: 127958426, aacs (128013333).
  Butanoyl-CoA => Crotonoyl-CoA. Butanoyl-CoA + FAD <=> FADH2 + Crotonoyl-CoA (R01175, EC 1.3.8.1). Catalysed by butyryl-CoA dehydrogenase: acads (127966059).
  Butanoic acid => Butanoyl-CoA. ATP + Butanoic acid + CoA <=> AMP + Diphosphate + Butanoyl-CoA (R01176, EC 6.2.1.2). Catalysed by medium-chain acyl-CoA synthetase: acsm3 (127950894).
  Crotonoyl-CoA <=> (S)-3-Hydroxybutanoyl-CoA. (S)-3-Hydroxybutanoyl-CoA <=> Crotonoyl-CoA + H2O (R03026, EC 4.2.1.17). Catalysed by enoyl-CoA hydratase: echs1 (127970788), 128026219; enoyl-CoA hydratase / 3-hydroxyacyl-CoA dehydrogenase / 3,2-trans-enoyl-CoA isomerase: ehhadh (127965244); enoyl-CoA hydratase / long-chain 3-hydroxyacyl-CoA dehydrogenase: 127933597, hadhaa (127938398), 127976195.
  (S)-3-Hydroxybutanoyl-CoA <=> Acetoacetyl-CoA. (S)-3-Hydroxybutanoyl-CoA + NAD+ <=> Acetoacetyl-CoA + NADH + H+ (R01975, EC 1.1.1.35). Catalysed by 3-hydroxyacyl-CoA dehydrogenase: hadh (127948991); enoyl-CoA hydratase / 3-hydroxyacyl-CoA dehydrogenase / 3,2-trans-enoyl-CoA isomerase: ehhadh.
  2-Oxoglutarate => 2-Hydroxyglutarate. 2-Hydroxyglutarate + FAD <=> 2-Oxoglutarate + FADH2 (R03534, EC 1.1.99.2). Catalysed by 2-hydroxyglutarate dehydrogenase: l2hgdh (127969907).

Compounds on the reference map, across all species
Pyruvate; Acetyl-CoA; L-Glutamate; 2-Oxoglutarate; Succinate; Succinyl-CoA; Fumarate; Methanol; Butanoyl-CoA; Acetoacetate; Acetone; Succinate semialdehyde; Butanoic acid; Acetoacetyl-CoA; 4-Aminobutanoate; (S)-3-Hydroxy-3-methylglutaryl-CoA; (R)-Malate; Diacetyl; (R)-Acetoin; Crotonoyl-CoA; 4-Hydroxybutanoic acid; (R)-3-Hydroxybutanoate; (S)-3-Hydroxybutanoyl-CoA; Maleic acid; Butanal; (S)-Acetoin; Propan-2-ol; Vinylacetyl-CoA; Glutaconyl-1-CoA; Butanoylphosphate; 2-Hydroxyglutarate; (R,R)-Butane-2,3-diol; (S,S)-Butane-2,3-diol; 2-Hydroxyglutaryl-CoA; (R)-3-Hydroxybutanoyl-CoA; (R)-3-((R)-3-Hydroxybutanoyloxy)butanoate; (S)-2-Acetolactate; 1-Butanol; Poly-beta-hydroxybutyrate; 3-Butynoate; 3-Butyn-1-al; 3-Butyn-1-ol; 4-Hydroxybutyryl-CoA; Methyl acetate; meso-2,3-Butanediol; Propane; Butane

Modules complete in this genome
  GABA (gamma-Aminobutyrate) shunt (M00027)

Related pathways
  Glycolysis / Gluconeogenesis; Citrate cycle (TCA cycle); Alanine, aspartate and glutamate metabolism; Arginine and proline metabolism; Pyruvate metabolism; Vitamin B6 metabolism
